A KEGG organism pathway
Organism: Burkholderia stagnalis (Prokaryotes > Bacteria > Betaproteobacteria > Burkholderia)
The steps and any description are KEGG's general ones. This genome's genes are matched to them by orthology.

## Reaction sequence 1
(1) L-Leucine <=> 4-Methyl-2-oxopentanoate. L-Leucine + 2-Oxoglutarate <=> 4-Methyl-2-oxopentanoate + L-Glutamate (R01090, EC 2.6.1.42). Catalysed by branched-chain amino acid aminotransferase: WT74_13970.
(2) 4-Methyl-2-oxopentanoate + Enzyme N6-(lipoyl)lysine => [Dihydrolipoyllysine-residue (2-methylpropanoyl)transferase] S-(3-methylbutanoyl)dihydrolipoyllysine. 4-Methyl-2-oxopentanoate + Thiamin diphosphate <=> 3-Methyl-1-hydroxybutyl-ThPP + CO2 (R07601, EC 1.2.4.4). Catalysed by 2-oxoisovalerate dehydrogenase E1 component subunit alpha: WT74_14610, WT74_18525; 2-oxoisovalerate dehydrogenase E1 component subunit beta: WT74_14605, WT74_18530. Then: 3-Methyl-1-hydroxybutyl-ThPP + Enzyme N6-(lipoyl)lysine <=> [Dihydrolipoyllysine-residue (2-methylpropanoyl)transferase] S-(3-methylbutanoyl)dihydrolipoyllysine + Thiamin diphosphate (R07602, EC 1.2.4.4). Catalysed by 2-oxoisovalerate dehydrogenase E1 component subunit alpha: WT74_14610, WT74_18525; 2-oxoisovalerate dehydrogenase E1 component subunit beta: WT74_14605, WT74_18530.
(3) [Dihydrolipoyllysine-residue (2-methylpropanoyl)transferase] S-(3-methylbutanoyl)dihydrolipoyllysine => 3-Methylbutanoyl-CoA + Enzyme N6-(dihydrolipoyl)lysine. 3-Methylbutanoyl-CoA + Enzyme N6-(dihydrolipoyl)lysine <=> CoA + [Dihydrolipoyllysine-residue (2-methylpropanoyl)transferase] S-(3-methylbutanoyl)dihydrolipoyllysine (R04097, EC 2.3.1.168). Catalysed by 2-oxoisovalerate dehydrogenase E2 component (dihydrolipoyl transacylase): WT74_14600, WT74_18535.
(4) Enzyme N6-(dihydrolipoyl)lysine => Enzyme N6-(lipoyl)lysine. Enzyme N6-(dihydrolipoyl)lysine + NAD+ <=> Enzyme N6-(lipoyl)lysine + NADH + H+ (R07618, EC 1.8.1.4). Catalysed by dihydrolipoyl dehydrogenase: WT74_07630, WT74_11155, WT74_18540.
(5) From the product of step 3: 3-Methylbutanoyl-CoA => 3-Methylcrotonyl-CoA. 3-Methylbutanoyl-CoA + FAD <=> 3-Methylcrotonyl-CoA + FADH2 (R04095, EC 1.3.8.4, 1.3.8.7). Catalysed by acyl-CoA dehydrogenase: WT74_06385, WT74_17810, WT74_20250, WT74_25475; isovaleryl-CoA dehydrogenase: WT74_31040.
(6) 3-Methylcrotonyl-CoA => 3-Methylglutaconyl-CoA. ATP + 3-Methylcrotonyl-CoA + HCO3- <=> ADP + Orthophosphate + 3-Methylglutaconyl-CoA (R04138, EC 6.4.1.4). Catalysed by 3-methylcrotonyl-CoA carboxylase alpha subunit: WT74_31025; 3-methylcrotonyl-CoA carboxylase beta subunit: WT74_31035.
(7) 3-Methylglutaconyl-CoA <=> (S)-3-Hydroxy-3-methylglutaryl-CoA. (S)-3-Hydroxy-3-methylglutaryl-CoA <=> 3-Methylglutaconyl-CoA + H2O (R02085, EC 4.2.1.18). Catalysed by methylglutaconyl-CoA hydratase: WT74_27645, WT74_31030.
(8) (S)-3-Hydroxy-3-methylglutaryl-CoA => Acetoacetate. (S)-3-Hydroxy-3-methylglutaryl-CoA <=> Acetyl-CoA + Acetoacetate (R01360, EC 4.1.3.4). Catalysed by hydroxymethylglutaryl-CoA lyase: WT74_08760, WT74_15625, WT74_19195.

## Further reactions
3-Methyl-2-oxobutanoic acid + Thiamin diphosphate => 2-Methyl-1-hydroxypropyl-ThPP. 3-Methyl-2-oxobutanoic acid + Thiamin diphosphate <=> 2-Methyl-1-hydroxypropyl-ThPP + CO2 (R07599, EC 1.2.4.4). Catalysed by 2-oxoisovalerate dehydrogenase E1 component subunit alpha: WT74_14610, WT74_18525; 2-oxoisovalerate dehydrogenase E1 component subunit beta: WT74_14605, WT74_18530.
2-Methyl-1-hydroxypropyl-ThPP + Enzyme N6-(lipoyl)lysine <=> [Dihydrolipoyllysine-residue (2-methylpropanoyl)transferase] S-(2-methylpropanoyl)dihydrolipoyllysine + Thiamin diphosphate (R07600, EC 1.2.4.4). Catalysed by 2-oxoisovalerate dehydrogenase E1 component subunit alpha: WT74_14610, WT74_18525; 2-oxoisovalerate dehydrogenase E1 component subunit beta: WT74_14605, WT74_18530.
(S)-3-Methyl-2-oxopentanoic acid + Thiamin diphosphate => 2-Methyl-1-hydroxybutyl-ThPP. (S)-3-Methyl-2-oxopentanoic acid + Thiamin diphosphate <=> 2-Methyl-1-hydroxybutyl-ThPP + CO2 (R07603, EC 1.2.4.4). Catalysed by 2-oxoisovalerate dehydrogenase E1 component subunit alpha: WT74_14610, WT74_18525; 2-oxoisovalerate dehydrogenase E1 component subunit beta: WT74_14605, WT74_18530.
Enzyme N6-(lipoyl)lysine + 2-Methyl-1-hydroxybutyl-ThPP => [Dihydrolipoyllysine-residue (2-methylpropanoyl)transferase] S-(2-methylbutanoyl)dihydrolipoyllysine + Thiamin diphosphate. 2-Methyl-1-hydroxybutyl-ThPP + Enzyme N6-(lipoyl)lysine <=> [Dihydrolipoyllysine-residue (2-methylpropanoyl)transferase] S-(2-methylbutanoyl)dihydrolipoyllysine + Thiamin diphosphate (R07604, EC 1.2.4.4). Catalysed by 2-oxoisovalerate dehydrogenase E1 component subunit alpha: WT74_14610, WT74_18525; 2-oxoisovalerate dehydrogenase E1 component subunit beta: WT74_14605, WT74_18530.
[Dihydrolipoyllysine-residue (2-methylpropanoyl)transferase] S-(2-methylbutanoyl)dihydrolipoyllysine => (S)-2-Methylbutanoyl-CoA + Enzyme N6-(dihydrolipoyl)lysine. (S)-2-Methylbutanoyl-CoA + Enzyme N6-(dihydrolipoyl)lysine <=> CoA + [Dihydrolipoyllysine-residue (2-methylpropanoyl)transferase] S-(2-methylbutanoyl)dihydrolipoyllysine (R03174, EC 2.3.1.168). Catalysed by 2-oxoisovalerate dehydrogenase E2 component (dihydrolipoyl transacylase): WT74_14600, WT74_18535.
(S)-2-Methylbutanoyl-CoA => 2-Methylbut-2-enoyl-CoA. (S)-2-Methylbutanoyl-CoA + Acceptor <=> 2-Methylbut-2-enoyl-CoA + Reduced acceptor (R03172, EC 1.3.8.7). Catalysed by acyl-CoA dehydrogenase: WT74_06385, WT74_17810, WT74_20250, WT74_25475.
2-Methylbut-2-enoyl-CoA => (2S,3S)-3-Hydroxy-2-methylbutanoyl-CoA. (2S,3S)-3-Hydroxy-2-methylbutanoyl-CoA <=> 2-Methylbut-2-enoyl-CoA + H2O (R04204, EC 4.2.1.17). Catalysed by enoyl-CoA hydratase: WT74_02645.
2-Methylacetoacetyl-CoA => Propanoyl-CoA + Acetyl-CoA. Propanoyl-CoA + Acetyl-CoA <=> CoA + 2-Methylacetoacetyl-CoA (R00927, EC 2.3.1.16). Catalysed by acetyl-CoA acyltransferase: WT74_09950, WT74_14410.
Acetyl-CoA <=> Acetoacetyl-CoA. 2 Acetyl-CoA <=> CoA + Acetoacetyl-CoA (R00238, EC 2.3.1.16, 2.3.1.9). Catalysed by acetyl-CoA C-acetyltransferase: WT74_09950, WT74_09355, WT74_09390, WT74_14695, WT74_15490, WT74_16800, WT74_17025, WT74_27315; acetyl-CoA acyltransferase: WT74_09950, WT74_14410.
[Dihydrolipoyllysine-residue (2-methylpropanoyl)transferase] S-(2-methylpropanoyl)dihydrolipoyllysine => 2-Methylpropanoyl-CoA + Enzyme N6-(dihydrolipoyl)lysine. 2-Methylpropanoyl-CoA + Enzyme N6-(dihydrolipoyl)lysine <=> CoA + [Dihydrolipoyllysine-residue (2-methylpropanoyl)transferase] S-(2-methylpropanoyl)dihydrolipoyllysine (R02662, EC 2.3.1.168). Catalysed by 2-oxoisovalerate dehydrogenase E2 component (dihydrolipoyl transacylase): WT74_14600, WT74_18535.
2-Methylpropanoyl-CoA => 2-Methylprop-2-enoyl-CoA. 2-Methylpropanoyl-CoA + Acceptor <=> 2-Methylprop-2-enoyl-CoA + Reduced acceptor (R02661, EC 1.3.8.7). Catalysed by acyl-CoA dehydrogenase: WT74_06385, WT74_17810, WT74_20250, WT74_25475.
2-Methylprop-2-enoyl-CoA => (S)-3-Hydroxyisobutyryl-CoA. 2-Methylprop-2-enoyl-CoA + H2O <=> (S)-3-Hydroxyisobutyryl-CoA (R04224, EC 4.2.1.17). Catalysed by enoyl-CoA hydratase: WT74_02645.
(S)-3-Hydroxyisobutyrate <=> (S)-Methylmalonate semialdehyde. (S)-3-Hydroxyisobutyrate + NAD+ <=> (S)-Methylmalonate semialdehyde + NADH + H+ (R05066, EC 1.1.1.31). Catalysed by 3-hydroxyisobutyrate dehydrogenase: WT74_24680, WT74_29940.
(S)-Methylmalonate semialdehyde => Methylmalonate. (S)-Methylmalonate semialdehyde + NAD+ + H2O <=> Methylmalonate + NADH + H+ (R03869, EC 1.2.1.3). Catalysed by aldehyde dehydrogenase (NAD+): WT74_04535, WT74_09280, WT74_12950, WT74_19070.
3-Methylcrotonyl-CoA <=> 3-Hydroxyisovaleryl-CoA. 3-Hydroxyisovaleryl-CoA <=> 3-Methylcrotonyl-CoA + H2O (R04137, EC 4.2.1.17). Catalysed by enoyl-CoA hydratase: WT74_02645.
Acetoacetate <=> Acetoacetyl-CoA. Succinyl-CoA + Acetoacetate <=> Succinate + Acetoacetyl-CoA (R00410, EC 2.8.3.5). Catalysed by 3-oxoacid CoA-transferase subunit A: WT74_07405; 3-oxoacid CoA-transferase subunit B: WT74_07410.
Acetoacetate => Acetoacetyl-CoA. ATP + Acetoacetate + CoA <=> AMP + Diphosphate + Acetoacetyl-CoA (R01357, EC 6.2.1.16). Catalysed by acetoacetyl-CoA synthetase: WT74_25385.
L-Valine <=> 3-Methyl-2-oxobutanoic acid. L-Valine + 2-Oxoglutarate <=> 3-Methyl-2-oxobutanoic acid + L-Glutamate (R01214, EC 2.6.1.42). Catalysed by branched-chain amino acid aminotransferase: WT74_13970.
2-Methyl-3-oxopropanoate => Propanoyl-CoA. 2-Methyl-3-oxopropanoate + CoA + NAD+ <=> Propanoyl-CoA + CO2 + NADH + H+ (R00922, EC 1.2.1.27). Catalysed by malonate-semialdehyde dehydrogenase (acetylating) / methylmalonate-semialdehyde dehydrogenase: WT74_07225, WT74_24685, WT74_25995, WT74_29945.
L-Isoleucine <=> (S)-3-Methyl-2-oxopentanoic acid. L-Isoleucine + 2-Oxoglutarate <=> (S)-3-Methyl-2-oxopentanoic acid + L-Glutamate (R02199, EC 2.6.1.42). Catalysed by branched-chain amino acid aminotransferase: WT74_13970.
L-3-Aminoisobutanoate <=> (S)-Methylmalonate semialdehyde. L-Alanine + (S)-Methylmalonate semialdehyde <=> Pyruvate + L-3-Aminoisobutanoate (R04187, EC 2.6.1.18). Catalysed by beta-alanine--pyruvate transaminase: WT74_04475, WT74_25990.

Name of this pathway: Valine, leucine and isoleucine degradation - Burkholderia stagnalis
KEGG pathway bstg00280
Class: Metabolism > Amino acid metabolism

## Modules complete in this genome
Leucine degradation, leucine => acetoacetate + acetyl-CoA (M00036)
